S-adenosyl-L-methionine biosynthesis in Levilinea saccharolytica

Class: Amino-acid biosynthesis. Proteins placed by automatic annotation (unreviewed entries).

Sub-pathway: S-adenosyl-L-methionine from L-methionine
Step 1 of 1: methionine adenosyltransferase (EC 2.5.1.6). Genes: metK (ADN01_13440, A0A0P6XAB3)
  L-methionine + ATP + H2O = S-adenosyl-L-methionine + phosphate + diphosphate [RHEA:21080]
